L-phenylalanine degradation in Streptomyces montanus

Class: Amino-acid degradation. Proteins placed by automatic annotation (unreviewed entries).

Sub-pathway: acetoacetate and fumarate from L-phenylalanine
Step 4 of 6: homogentisate 1,2-dioxygenase (EC 1.13.11.5). Genes: hmgA (FE633_25265, A0A5R9FND6)
  homogentisate + O2 = 4-maleylacetoacetate + H(+) [RHEA:15449]

Not placed at a step:
Other members. Genes: fahA (FE633_40940, A0A5R9F9Z9)
